A KEGG organism pathway
Organism: Sphaerotilus sulfidivorans (Prokaryotes > Bacteria > Betaproteobacteria > Sphaerotilus)
Genes are placed on KEGG's reference pathway by orthology. The organism may not use every step.

[Reactions]
Succinate + Quinone => Fumarate + Hydroquinone. Quinone + Succinate <=> Hydroquinone + Fumarate (R02164, EC 1.3.5.1). Catalysed by succinate dehydrogenase flavoprotein subunit: EWH46_11385; succinate dehydrogenase iron-sulfur subunit: EWH46_11390; succinate dehydrogenase cytochrome b subunit: sdhC (EWH46_11375); succinate dehydrogenase membrane anchor subunit: sdhD (EWH46_11380).
Ubiquinone + NADH + H+ => Ubiquinol + NAD+. Ubiquinone + NADH + H+ + 4 H+ <=> Ubiquinol + NAD+ + 4 H+ (R11945, EC 7.1.1.2). Catalysed by NADH-quinone oxidoreductase subunit A: EWH46_10880; NADH-quinone oxidoreductase subunit B: EWH46_10875; NADH-quinone oxidoreductase subunit C: EWH46_10870; NADH-quinone oxidoreductase subunit D: EWH46_10865; NADH-quinone oxidoreductase subunit E: EWH46_10860; NADH-quinone oxidoreductase subunit F: nuoF (EWH46_10855); NADH-quinone oxidoreductase subunit G: EWH46_10850; NADH-quinone oxidoreductase subunit H: nuoH (EWH46_10845); NADH-quinone oxidoreductase subunit I: nuoI (EWH46_10840); NADH-quinone oxidoreductase subunit J: EWH46_10835; NADH-quinone oxidoreductase subunit K: nuoK (EWH46_10830); NADH-quinone oxidoreductase subunit L: EWH46_10825; NADH-quinone oxidoreductase subunit M: EWH46_10820; NADH-quinone oxidoreductase subunit N: nuoN (EWH46_10815).

[Other genes on the map]
petA (EWH46_08280): ubiquinol-cytochrome c reductase iron-sulfur subunit [K00411; EC 7.1.1.8]
petA (EWH46_12865): ubiquinol-cytochrome c reductase iron-sulfur subunit [K00411; EC 7.1.1.8]
EWH46_12860: cytochrome bc complex cytochrome b subunit [K00412]
EWH46_12855: cytochrome c1 [K00413]
EWH46_15265: protoheme IX farnesyltransferase [K02257; EC 2.5.1.141]
EWH46_15240: cytochrome c oxidase subunit 3 [K02276; EC 7.1.1.9]
ctaD (EWH46_15225): cytochrome c oxidase subunit I [K02274; EC 7.1.1.9]
coxB (EWH46_15220): cytochrome c oxidase subunit II [K02275; EC 7.1.1.9]
EWH46_15230: cytochrome c oxidase assembly protein [K02258]
EWH46_15260: heme A synthase [K02259; EC 1.17.99.9]
ccoN (EWH46_05715): cytochrome-c oxidase, cbb3-type subunit I [K00404; EC 7.1.1.9]
ccoO (EWH46_05720): cytochrome-c oxidase, cbb3-type subunit II [K00405]
EWH46_05725: cbb3-type cytochrome c oxidase subunit 3 [K00407]
ccoP (EWH46_05730): cytochrome-c oxidase, cbb3-type subunit III [K00406]
EWH46_08290: cytochrome bd-I ubiquinol oxidase subunit CydA [K00425; EC 7.1.1.7]
cydB (EWH46_08285): cytochrome d ubiquinol oxidase subunit II [K00426; EC 7.1.1.7]
cydX (EWH46_08275): cytochrome bd-I oxidase subunit CydX [K00424; EC 7.1.1.7]
EWH46_04410: c-type cytochrome [K08738]
EWH46_10940: c-type cytochrome [K08738]
EWH46_01880: c-type cytochrome [K08738]
EWH46_02215: F0F1 ATP synthase subunit alpha [K02111; EC 7.1.2.2, 7.2.2.1]
atpD (EWH46_02225): F0F1 ATP synthase subunit beta [K02112; EC 7.1.2.2, 7.2.2.1]
atpG (EWH46_02220): F0F1 ATP synthase subunit gamma [K02115]
EWH46_02210: F0F1 ATP synthase subunit delta [K02113]
EWH46_02230: F0F1 ATP synthase subunit epsilon [K02114]
atpB (EWH46_02195): F0F1 ATP synthase subunit A [K02108]
EWH46_02205: F0F1 ATP synthase subunit B [K02109]
atpE (EWH46_02200): F0F1 ATP synthase subunit C [K02110]
EWH46_10385: inorganic diphosphatase [K01507; EC 3.6.1.1]
ppk1 (EWH46_02075): polyphosphate kinase 1 [K00937; EC 2.7.4.1]
ppk2 (EWH46_16935): polyphosphate kinase 2 [K22468; EC 2.7.4.34]
ppk2 (EWH46_17360): polyphosphate kinase 2 [K22468; EC 2.7.4.34]

The pathway described above: Oxidative phosphorylation - Sphaerotilus sulfidivorans
KEGG pathway snn00190
Class: Metabolism > Energy metabolism

[Modules complete in this genome]
Cytochrome c oxidase, cbb3-type (M00156)
Cytochrome bd ubiquinol oxidase (M00153)
NADH:quinone oxidoreductase, prokaryotes (M00144)
Succinate dehydrogenase, prokaryotes (M00149)
Cytochrome bc1 complex respiratory unit (M00151)
Cytochrome c oxidase, prokaryotes (M00155)
F-type ATPase, prokaryotes and chloroplasts (M00157)
